AGORA2 Paenibacillus rubinfantis DSM 101191: Fatty acid oxidation
Organism: Paenibacillus rubinfantis DSM 101191
8 reactions and 5 genes.
Reactions are grouped by the subsystem they have in other AGORA2 strains.

1. acetyl-CoA C-acyltransferase (butanoyl-CoA) (r), EC 2.3.1.16
   Acetyl-CoA + Butanoyl-CoA ⇌ 3-Oxohexanoyl-CoA + CoA  (cytoplasm)
   Genes: BN3277_RS17770
   MetaNetX MNXR343

2. acetyl-CoA C-acyltransferase (hexanoyl-CoA) (r), EC 2.3.1.16
   Acetyl-CoA + Hexanoyl-CoA (n-C6:0CoA) ⇌ 3-Oxooctanoyl-CoA + CoA  (cytoplasm)
   Genes: BN3277_RS17770
   MetaNetX MNXR344

3. acetyl-CoA C-acyltransferase (octanoyl-CoA) (r), EC 2.3.1.16
   Acetyl-CoA + Octanoyl-CoA (n-C8:0CoA) ⇌ 3-Oxodecanoyl-CoA + CoA  (cytoplasm)
   Genes: BN3277_RS17770
   MetaNetX MNXR345

4. acetyl-CoA C-acyltransferase (decanoyl-CoA) (r), EC 2.3.1.16
   Acetyl-CoA + Decanoyl-CoA (n-C10:0CoA) ⇌ 3-Oxododecanoyl-CoA + CoA  (cytoplasm)
   Genes: BN3277_RS17770
   MetaNetX MNXR346

5. acetyl-CoA C-acyltransferase (tetradecanoyl-CoA) (r), EC 2.3.1.16
   Acetyl-CoA + Tetradecanoyl-CoA (n-C14:0CoA) ⇌ 3-oxopalmitoyl-CoA(4-) + CoA  (cytoplasm)
   Genes: BN3277_RS17770
   MetaNetX MNXR348

6. Acetyl Coenzyme A Carboxylase, EC 6.4.1.2
   Acetyl-CoA + ATP + Bicarbonate → ADP + H+ + Malonyl-CoA + phosphate  (cytoplasm)
   Genes: BN3277_RS20985 or BN3277_RS20990
   Rhea 11311; KEGG R00742; MetaNetX MNXR95219

7. Malonyl Coenzyme A-Acp Transacylase, EC 2.3.1.85
   acyl carrier protein + Malonyl-CoA ⇌ CoA + Malonyl-[acyl-carrier protein]  (cytoplasm)
   Genes: BN3277_RS18965 or BN3277_RS18955
   MetaNetX MNXR35619

8. Acetyl Coenzyme A Acp Transacylase, EC 2.3.1.38
   acyl carrier protein + Acetyl-CoA ⇌ Acetyl-ACP + CoA  (cytoplasm)
   Genes: BN3277_RS18955
   MetaNetX MNXR35617

Genes: BN3277_RS17770, BN3277_RS20985, BN3277_RS20990, BN3277_RS18955, BN3277_RS18965